Proline degradation in Georgenia faecalis ZLJ0423

Genome GCF_003710105.1 (Actinomycetota); 2 of 2 orthologous groups present.

- AdhE, Succinate-semialdehyde dehydrogenase (COG1012; EC 1.2.1.16): EBO36_RS02470 (WP_122823227.1, 457 aa), EBO36_RS04195 (WP_122823508.1, 481 aa), EBO36_RS08300 (WP_187695806.1, 902 aa), EBO36_RS09310 (WP_122824364.1, 511 aa), EBO36_RS11510 (WP_122824749.1, 1141 aa)
  (1) succinate semialdehyde + NADP(+) + H2O = succinate + NADPH + 2 H(+). (2) succinate semialdehyde + NAD(+) + H2O = succinate + NADH + 2 H(+)
- PutA, Proline dehydrogenase (COG0506; EC 1.5.5.2): EBO36_RS11510 (WP_122824749.1, 1141 aa)
  L-proline + a quinone = (S)-1-pyrroline-5-carboxylate + a quinol + H(+)
